Glutathione metabolism in Streptomyces kanasensis

Class: Sulfur metabolism. Proteins placed by automatic annotation (unreviewed entries).

Member: glutathione gamma-glutamate hydrolase (EC 3.4.19.13); gamma-glutamyltransferase (EC 2.3.2.2). Genes: ATE80_01205 (A0A117IY20)
  glutathione + H2O = L-cysteinylglycine + L-glutamate [RHEA:28807]
  an S-substituted glutathione + H2O = an S-substituted L-cysteinylglycine + L-glutamate [RHEA:59468]
  an N-terminal (5-L-glutamyl)-[peptide] + an alpha-amino acid = 5-L-glutamyl amino acid + an N-terminal L-alpha-aminoacyl-[peptide] [RHEA:23904]
